# Vesicle trafficking > post-Golgi trafficking > clathrin coated vesicle (CCV) machinery > TPLATE cargo co-adaptor complex > component LOLITA

Organism: Trochodendron aralioides
Source: MapMan bin assignment (PLAZA 5.0)

Genes assigned to this bin (1):
- TAR636G0424

Identifier: 22.3.1.7.3
Parent bin: Vesicle trafficking > post-Golgi trafficking > clathrin coated vesicle (CCV) machinery > TPLATE cargo co-adaptor complex
